Dopamine biosynthesis in Bombus vosnesenskii

Class: Catecholamine biosynthesis. Proteins placed by automatic annotation (unreviewed entries).

Other members. Genes: LOC117235037 (A0A6J3KHI2)
